Organism: Homo sapiens

Predicted complexes listed under this subunit:
1. [this subunit], PPP6R3 [Havugimana2012]
2. [this subunit], ANKRD28, PPP6R3 [hu.MAP2]
3. [this subunit], PRORP, PPP6R2, PPP6R3, ANKRD44 [hu.MAP]
4. [this subunit], ANKRD28, PPP6R2, PPP6R3, MRNIP, ANKRD44, ANKRD52, PPP6R1 [hu.MAP3]
5. [this subunit], ANKRD28, PRORP, PPP6R2, PPP6R3, ANKRD44, ANKRD52, ARHGEF2, PPP6R1 [hu.MAP]
6. [this subunit], ANKRD28, PPP6R2, PPP6R3, MRNIP, SPART, ANKRD44, ANKRD52, CTCFL, PPP6R1 [hu.MAP3]

Subunit: PPP6C